Methionine and cysteine metabolism in Paeniclostridium sordellii R15892
Subsystem of AGORA2 Paeniclostridium sordellii R15892, a genome-scale metabolic model of Paeniclostridium sordellii R15892, version 2.01. It holds 12 reactions and 13 genes.
Reactions are grouped by the subsystem they have in other AGORA2 strains.

- S-Adenosyl-L-homocysteine + Water <-> Adenosine + L-homocysteine in the cytoplasm. Adenosylhomocysteinase (EC 3.3.1.1), encoded by Paeniclostridium_sordellii_R15892__.RAST.CDS.1652.
- 5-Methyltetrahydrofolate + L-homocysteine <-> proton + L-methionine + 5,6,7,8-Tetrahydrofolate in the cytoplasm. 5-MethyltetrahydrofolateL-homocysteine S-methyltransferase (EC 2.1.1.13), encoded by Paeniclostridium_sordellii_R15892__.RAST.CDS.754.
- ATP + Water + L-methionine -> S-Adenosyl-L-methionine + hydrogenphosphate + Diphosphate in the cytoplasm. Methionine Adenosyltransferase (EC 2.5.1.6), encoded by Paeniclostridium_sordellii_R15892__.RAST.CDS.1576 or Paeniclostridium_sordellii_R15892__.RAST.CDS.3140.
- Water + L-methionine -> 2-Oxobutanoate + Methanethiol + Ammonium in the cytoplasm. methionine g lyase (EC 4.4.1.11), no gene assigned.
- L-Methionine Sulfoxide + Reduced thioredoxin <-> Water + L-methionine + Oxidized thioredoxin in the cytoplasm. L-methionine-S-oxide reductase, reversible (EC 1.8.4.13, 1.8.4.14), encoded by Paeniclostridium_sordellii_R15892__.RAST.CDS.3057.
- O-Acetyl-L-serine + Reduced thioredoxin + thiosulfate(2-) <-> Acetate + L-cysteine + proton + Sulfite + Oxidized thioredoxin in the cytoplasm. cysteine synthase (Thiosulfate) (EC 2.5.1.47), encoded by Paeniclostridium_sordellii_R15892__.RAST.CDS.956.
- L-cysteine + Water -> Hydrogen sulfide + Ammonium + Pyruvate in the cytoplasm. Cysteine Desulfhydrase (EC 4.4.1.1), encoded by Paeniclostridium_sordellii_R15892__.RAST.CDS.389.
- O-Acetyl-L-serine + Hydrogen sulfide -> Acetate + L-cysteine + proton in the cytoplasm. cysteine synthase (EC 2.5.1.47), encoded by Paeniclostridium_sordellii_R15892__.RAST.CDS.956.
- S-Adenosyl-L-homocysteine + Water <-> Adenine + S-Ribosyl-L-homocysteine in the cytoplasm. S-adenosylhomocysteine nucleosidase reversible (EC 3.2.2.9), encoded by (Paeniclostridium_sordellii_R15892__.RAST.CDS.1369 or Paeniclostridium_sordellii_R15892__.RAST.CDS.2119 or Paeniclostridium_sordellii_R15892__.RAST.CDS.1522) and (Paeniclostridium_sordellii_R15892__.RAST.CDS.1369 or Paeniclostridium_sordellii_R15892__.RAST.CDS.1522 or Paeniclostridium_sordellii_R15892__.RAST.CDS.2119).
- L-cystathionine + Water -> L-homocysteine + Ammonium + Pyruvate in the cytoplasm. cystathionine b-lyase (EC 4.4.1.8), encoded by Paeniclostridium_sordellii_R15892__.RAST.CDS.389.
- Acetyl-CoA + L-serine -> O-Acetyl-L-serine + Coenzyme A in the cytoplasm. Serine acetyltransferase (EC 2.3.1.30), encoded by Paeniclostridium_sordellii_R15892__.RAST.CDS.955.
- L-serine -> Ammonium + Pyruvate in the cytoplasm. L-Serine Ammonia-Lyase Ec:4.3.1.17, encoded by Paeniclostridium_sordellii_R15892__.RAST.CDS.1838 and Paeniclostridium_sordellii_R15892__.RAST.CDS.1839.